# Redox homeostasis > enzymatic reactive oxygen scavenging > superoxide dismutase activities

Organism: Aegilops tauschii
Source: MapMan bin assignment (PLAZA 5.0)

Redox homeostasis > enzymatic reactive oxygen scavenging > superoxide dismutase activities > iron superoxide dismutase (FSD) (2):
- AET7Gv20106100
- AET7Gv20243100

Redox homeostasis > enzymatic reactive oxygen scavenging > superoxide dismutase activities > manganese superoxide dismutase (MSD) (1):
AET2Gv21178700

Redox homeostasis > enzymatic reactive oxygen scavenging > superoxide dismutase activities > copper/zinc superoxide dismutase (CSD) (3):
- AET2Gv20245100
- AET4Gv20605800
- AET7Gv20732300

Redox homeostasis > enzymatic reactive oxygen scavenging > superoxide dismutase activities > copper chaperone (CCS) (1):
AET2Gv20888100

Identifier: 10.2.1
Parent bin: Redox homeostasis > enzymatic reactive oxygen scavenging
Child terms with annotated genes: Redox homeostasis > enzymatic reactive oxygen scavenging > superoxide dismutase activities > iron superoxide dismutase (FSD) (2); Redox homeostasis > enzymatic reactive oxygen scavenging > superoxide dismutase activities > manganese superoxide dismutase (MSD) (1); Redox homeostasis > enzymatic reactive oxygen scavenging > superoxide dismutase activities > copper/zinc superoxide dismutase (CSD) (3); Redox homeostasis > enzymatic reactive oxygen scavenging > superoxide dismutase activities > copper chaperone (CCS) (1)
